AGORA2 Fusobacterium necrophorum subsp funduliforme Fnf 1007: Purine synthesis
Organism: Fusobacterium necrophorum subsp funduliforme Fnf 1007
11 reactions and 10 genes.

1. adenylsuccinate lyase (ADSL1r), EC 4.3.2.2
   N6-(1,2-Dicarboxyethyl)-AMP <-> AMP + Fumarate  (cytosol)
   Genes: (WP_005953395.1 or HMPREF1127_RS09670) or (WP_005953395.1 or HMPREF1127_RS09670)

2. adenylosuccinate lyase (ADSL2r), EC 4.3.2.2
   (S)-2-[5-Amino-1-(5-phospho-D-ribosyl)imidazole-4-carboxamido]succinate <-> 5-Amino-1-(5-Phospho-D-ribosyl)imidazole-4-carboxamide + Fumarate  (cytosol)
   Genes: (HMPREF1127_RS09670 or WP_005953395.1) or (WP_005953395.1 or HMPREF1127_RS09670)

3. Phosphoribosylaminoimidazolecarboxamide Formyltransferase (AICART), EC 2.1.2.3
   10-Formyltetrahydrofolate + 5-Amino-1-(5-Phospho-D-ribosyl)imidazole-4-carboxamide <-> 5-Formamido-1-(5-phospho-D-ribosyl)imidazole-4-carboxamide + 5,6,7,8-Tetrahydrofolate  (cytosol)
   Genes: 1161424.3.1152_12.peg

4. IMP Cyclohydrolase (IMPC), EC 2.1.2.3, 3.5.4.10
   H2O + IMP <-> 5-Formamido-1-(5-phospho-D-ribosyl)imidazole-4-carboxamide  (cytosol)
   Genes: 1161424.3.1152_12.peg

5. Glutamine Phosphoribosyldiphosphate Amidotransferase (GLUPRT), EC 2.4.2.14
   L-glutamine + H2O + 5-Phospho-alpha-D-ribose 1-diphosphate -> L-glutamate + Diphosphate + 5-Phospho-beta-D-ribosylamine  (cytosol)
   Genes: 1161424.3.1155.peg

6. phosphoribosylglycinamide synthetase (PRAGS), EC 6.3.4.13
   ATP + Glycine + 5-Phospho-beta-D-ribosylamine -> ADP + N1-(5-Phospho-D-ribosyl)glycinamide + H+ + phosphate  (cytosol)
   Genes: 1161424.3.1151.peg

7. phosphoribosylglycinamide formyltransferase, irreversible (GARFTi), EC 2.1.2.2
   10-Formyltetrahydrofolate + N1-(5-Phospho-D-ribosyl)glycinamide -> N2-Formyl-N1-(5-phospho-D-ribosyl)glycinamide + H+ + 5,6,7,8-Tetrahydrofolate  (cytosol)
   Genes: 1161424.3.1153_3.peg

8. Phosphoribosylformylglycinamidine Synthase (PRFGS), EC 6.3.5.3
   ATP + N2-Formyl-N1-(5-phospho-D-ribosyl)glycinamide + L-glutamine + H2O -> ADP + 2-(Formamido)-N1-(5-phospho-D-ribosyl)acetamidine + L-glutamate + H+ + phosphate  (cytosol)
   Genes: 1161424.3.1158_5_6.peg or 1161424.3.1158_5_6.peg

9. phosphoribosylaminoimidazole synthase (PRAIS), EC 6.3.3.1
   ATP + 2-(Formamido)-N1-(5-phospho-D-ribosyl)acetamidine -> ADP + 5-amino-1-(5-phospho-D-ribosyl)imidazole + 2 H+ + phosphate  (cytosol)
   Genes: 1161424.3.1154_8.peg

10. Phosphoribosylaminoimidazole carboxylase (AIRC4), EC 4.1.1.21
   5-amino-1-(5-phospho-D-ribosyl)imidazole + ATP + Bicarbonate -> 5-amino-1-(5-phospho-D-ribosyl)imidazole-4-carboxylate + ADP + H+ + phosphate  (cytosol)
   Genes: 1161424.3.1157_22.peg

11. phosphoribosylaminoimidazolesuccinocarboxamide synthase (PRASCSi), EC 6.3.2.6
   5-amino-1-(5-phospho-D-ribosyl)imidazole-4-carboxylate + L-aspartate + ATP -> (S)-2-[5-Amino-1-(5-phospho-D-ribosyl)imidazole-4-carboxamido]succinate + ADP + H+ + phosphate  (cytosol)
   Genes: 1161424.3.1156_10.peg